Organism: Selaginella moellendorffii
Source: MapMan bin assignment (PLAZA 5.0)

Core components (5):
SMO086G0013 SMO086G0025 SMO086G0059 SMO161G0001 SMO168G0001

Essential co-factor components (7):
SMO146G0302, SMO146G0323, SMO147G0132, SMO331G0022, SMO353G0114, SMO356G0597, SMO367G1266

Regulatory co-factor components (7):
SMO137G0344, SMO145G0221, SMO164G0023, SMO356G0335, SMO358G0076, SMO367G1011, SMO367G1270

MapMan bin: RNA biosynthesis > organelle machinery > RNA polymerase activities > plastid-encoded RNA polymerase (PEP) complex
Identifier: 15.6.1.2
Parent bin: RNA biosynthesis > organelle machinery > RNA polymerase activities
Child terms with annotated genes: RNA biosynthesis > organelle machinery > RNA polymerase activities > plastid-encoded RNA polymerase (PEP) complex > core components (5); RNA biosynthesis > organelle machinery > RNA polymerase activities > plastid-encoded RNA polymerase (PEP) complex > essential co-factor components (7); RNA biosynthesis > organelle machinery > RNA polymerase activities > plastid-encoded RNA polymerase (PEP) complex > regulatory co-factor components (7)
